FoF1-type ATP synthase in Glaciihabitans INWT7

Genome GCF_014217685.1 (Actinomycetota); 8 of 12 orthologous groups present.

- AtpA, FoF1-type ATP synthase, alpha subunit (COG0056; EC 7.1.2.2): F1C58_RS05550 (WP_185203278.1, 545 aa)
- AtpD, FoF1-type ATP synthase, beta subunit (COG0055; EC 7.1.2.2): F1C58_RS05560 (WP_185203281.1, 486 aa)
- AtpG, FoF1-type ATP synthase, gamma subunit (COG0224; EC 7.1.2.2): F1C58_RS05555 (WP_185203280.1, 299 aa)
- AtpH, FoF1-type ATP synthase, delta subunit (COG0712; EC 7.1.2.2): F1C58_RS05545 (WP_185203276.1, 264 aa)
- AtpC, FoF1-type ATP synthase, epsilon subunit (COG0355; EC 7.1.2.2): F1C58_RS05565 (WP_185203283.1, 89 aa)
- AtpB, FoF1-type ATP synthase, membrane subunit a (COG0356; EC 7.1.2.2): F1C58_RS05530 (WP_255461359.1, 265 aa)
- AtpF, FoF1-type ATP synthase, membrane subunit b or b' (COG0711; EC 7.1.2.2): F1C58_RS05540 (WP_185203274.1, 187 aa)
- AtpE, FoF1-type ATP synthase, membrane subunit c/Archaeal/vacuolar-type H+-ATPase, subunit K (COG0636; EC 7.1.2.2): F1C58_RS05535 (WP_147784898.1, 79 aa)
Not found in this genome: AtpI (COG3312), AtpZ (COG5336), Atp1 (COG5756), AtpR (COG5757)
